Pathway: Carotenoid biosynthesis - Amycolatopsis sp. YIM 10
KEGG pathway amyy00906
Organism: Amycolatopsis sp. YIM 10 (Prokaryotes > Bacteria > Actinomycetota > Amycolatopsis)
Projected from a reference pathway through KEGG orthologs, so not all of it need apply to this organism.
Class: Metabolism > Metabolism of terpenoids and polyketides

[Lycopene biosynthesis, geranylgeranyl-PP => lycopene (module M00097, complete in this genome)]
1. Geranylgeranyl diphosphate => Prephytoene diphosphate. 2 Geranylgeranyl diphosphate <=> Diphosphate + Prephytoene diphosphate (R02065, EC 2.5.1.32). Catalysed by 15-cis-phytoene synthase: crtB (YIM_12975).
2. Prephytoene diphosphate => 15-cis-Phytoene. Prephytoene diphosphate <=> Diphosphate + 15-cis-Phytoene (R04218, EC 2.5.1.32). Catalysed by 15-cis-phytoene synthase: crtB.
3. 15-cis-Phytoene => 15,9'-dicis-Phytofluene. Reaction R09653. No gene is listed for this step.
4. 15,9'-dicis-Phytofluene => 9,15,9'-tricis-zeta-Carotene. Reaction R09654. No gene is listed for this step.
5. 9,15,9'-tricis-zeta-Carotene => 9,9'-dicis-zeta-Carotene. Reaction R09655. No gene is listed for this step.
6. 9,9'-dicis-zeta-Carotene => 7,9,9'-tricis-Neurosporene. Reaction R09656. No gene is listed for this step.
7. 7,9,9'-tricis-Neurosporene => 7,9,7',9'-tetracis-Lycopene. Reaction R09658. No gene is listed for this step.
8. 7,9,7',9'-tetracis-Lycopene => Lycopene. Reaction R07512. No gene is listed for this step.
9. From the product of step 2: 15-cis-Phytoene => all-trans-Phytofluene. 15-cis-Phytoene + Acceptor <=> all-trans-Phytofluene + Reduced acceptor (R09692, EC 1.3.99.28, 1.3.99.29, 1.3.99.31). Catalysed by phytoene desaturase: carA1 (YIM_12980).
10. all-trans-Phytofluene => all-trans-zeta-Carotene. all-trans-Phytofluene + Acceptor <=> all-trans-zeta-Carotene + Reduced acceptor (R04787, EC 1.3.99.28, 1.3.99.29, 1.3.99.31). Catalysed by phytoene desaturase: carA1.
11. all-trans-zeta-Carotene => all-trans-Neurosporene. all-trans-zeta-Carotene + Reduced acceptor + Oxygen <=> all-trans-Neurosporene + 2 H2O + Acceptor (R04798, EC 1.3.99.26, 1.3.99.28, 1.3.99.31). Catalysed by phytoene desaturase: carA1.
12. all-trans-Neurosporene => Lycopene. all-trans-Neurosporene + Reduced acceptor + Oxygen <=> Lycopene + Acceptor + 2 H2O (R04800, EC 1.3.99.26, 1.3.99.31). Catalysed by phytoene desaturase: carA1.

[Zeaxanthin biosynthesis, lycopene => beta-carotene => zeaxanthin (module M01045, partly present)]
1. Lycopene <=> gamma-Carotene (R05341, EC 5.5.1.19). Catalysed by lycopene beta-cyclase: crtL (YIM_18245).
2. gamma-Carotene <=> beta-Carotene (R03824, EC 5.5.1.19). Catalysed by lycopene beta-cyclase: crtL.
3. beta-Carotene => beta-Cryptoxanthin. Reaction R07558. No gene is listed for this step.
4. beta-Cryptoxanthin => Zeaxanthin. Reaction R07559. No gene is listed for this step.

[Further reactions]
delta-Carotene <=> alpha-Carotene (R06962, EC 5.5.1.19). Catalysed by lycopene beta-cyclase: crtL.
Prephytoene diphosphate => 15-cis-Phytoene. Prephytoene diphosphate <=> all-trans-Phytoene + Diphosphate (R07270, EC 2.5.1.32). Catalysed by 15-cis-phytoene synthase: crtB.
all-trans-Neurosporene <=> beta-Zeacarotene (R04801, EC 5.5.1.19). Catalysed by lycopene beta-cyclase: crtL.
beta-Zeacarotene <=> 7,8-Dihydro-beta-carotene (R07856, EC 5.5.1.19). Catalysed by lycopene beta-cyclase: crtL.

[Modules complete in this genome]
Lycopene biosynthesis, geranylgeranyl-PP => lycopene (M00097)
